A KEGG organism pathway
Organism: Agromyces aureus (Prokaryotes > Bacteria > Actinomycetota > Agromyces)
Genes are placed on KEGG's reference pathway by orthology. The organism may not use every step.

[Genes]
* ATC03_04775: hypothetical protein [K01190; EC 3.2.1.23]
* ATC03_11090: hypothetical protein [K01190; EC 3.2.1.23]
* ATC03_14810: hypothetical protein [K01190; EC 3.2.1.23]
* ATC03_01560: hypothetical protein [K12373; EC 3.2.1.52]
* ATC03_02810: hypothetical protein [K12373; EC 3.2.1.52]
* ATC03_06025: hypothetical protein [K12373; EC 3.2.1.52]
* ATC03_06030: hypothetical protein [K12373; EC 3.2.1.52]
* ATC03_00235: hypothetical protein [K01191; EC 3.2.1.24]
* ATC03_03880: beta-mannosidase [K01192; EC 3.2.1.25]
* ATC03_05045: hypothetical protein [K01206; EC 3.2.1.51]
* ATC03_00475: hypothetical protein [K15923; EC 3.2.1.51]

This pathway is Other glycan degradation - Agromyces aureus.
KEGG pathway agy00511
Class: Metabolism > Glycan biosynthesis and metabolism
